Glycolysis/gluconeogenesis in Aeromonas bestiarum
Subsystem of Aeromonas_bestiarum_S12_bc12_testmultiplegenomes (TheMEMOLab/SalmonMicrobialGenomeAtlas_SMGA), a genome-scale metabolic model of Aeromonas bestiarum. It holds 38 reactions and 42 genes.

reaction | equation | compartment | EC | gene rule | PMID
6-phospho-beta-glucosidase | H2O + Salicin 6-phosphate -> 2-(Hydroxymethyl)phenol + D-Glucose 6-phosphate | cytosol | 3.2.1.86 | Aeromonas_bestiarum_S12_bc12__testmultiplegenomes.RAST.CDS.2315 | -
Glucose-6-Phosphate Isomerase | D-Glucose 6-phosphate <-> D-Fructose 6-phosphate | cytosol | 5.3.1.9 | Aeromonas_bestiarum_S12_bc12__testmultiplegenomes.RAST.CDS.4350 | -
beta-D-Glucose 6-phosphate ketol-isomerase | beta-D-glucose 6-phosphate <-> D-Fructose 6-phosphate | cytosol | 5.3.1.9 | Aeromonas_bestiarum_S12_bc12__testmultiplegenomes.RAST.CDS.4350 | -
Phosphofructokinase | ATP + D-Fructose 6-phosphate -> ADP + D-Fructose 1,6-bisphosphate + H+ | cytosol | 2.7.1.11 | Aeromonas_bestiarum_S12_bc12__testmultiplegenomes.RAST.CDS.2014 | -
Fructose-Bisphosphate Aldolase | D-Fructose 1,6-bisphosphate <-> Dihydroxyacetone phosphate + Glyceraldehyde 3-phosphate | cytosol | 4.1.2.13 | Aeromonas_bestiarum_S12_bc12__testmultiplegenomes.RAST.CDS.3680 | -
Triose-Phosphate Isomerase | Dihydroxyacetone phosphate <-> Glyceraldehyde 3-phosphate | cytosol | 5.3.1.1 | Aeromonas_bestiarum_S12_bc12__testmultiplegenomes.RAST.CDS.958 or Aeromonas_bestiarum_S12_bc12__testmultiplegenomes.RAST.CDS.2015 | -
Glyceraldehyde-3-Phosphate Dehydrogenase | Glyceraldehyde 3-phosphate + NAD+ + phosphate <-> 3-Phospho-D-glyceroyl phosphate + H+ + NADH | cytosol | 1.2.1.12, 1.2.1.59 | Aeromonas_bestiarum_S12_bc12__testmultiplegenomes.RAST.CDS.616 | -
Acylphosphatase | 3-Phospho-D-glyceroyl phosphate + H2O -> 3-Phospho-D-glycerate + H+ + phosphate | cytosol | 3.6.1.7 | Aeromonas_bestiarum_S12_bc12__testmultiplegenomes.RAST.CDS.2174 or Aeromonas_bestiarum_S12_bc12__testmultiplegenomes.RAST.CDS.2452 | -
Phosphoglycerate Kinase | 3-Phospho-D-glycerate + ATP <-> 3-Phospho-D-glyceroyl phosphate + ADP | cytosol | 2.7.2.3 | Aeromonas_bestiarum_S12_bc12__testmultiplegenomes.RAST.CDS.3681 | -
D-Glyceraldehyde-3-phosphate:NADP+ oxidoreductase(phosphorylating) | Glyceraldehyde 3-phosphate + NADP+ + phosphate <-> 3-Phospho-D-glyceroyl phosphate + H+ + NADPH | cytosol | - | Aeromonas_bestiarum_S12_bc12__testmultiplegenomes.RAST.CDS.900 | -
Phosphoglycerate Mutase | D-Glycerate 2-phosphate <-> 3-Phospho-D-glycerate | cytosol | 5.4.2.1, 5.4.2.11, 5.4.2.12 | Aeromonas_bestiarum_S12_bc12__testmultiplegenomes.RAST.CDS.2042 or Aeromonas_bestiarum_S12_bc12__testmultiplegenomes.RAST.CDS.4210 | -
Fructose-Bisphosphatase | D-Fructose 1,6-bisphosphate + H2O -> D-Fructose 6-phosphate + phosphate | cytosol | 3.1.3.11 | Aeromonas_bestiarum_S12_bc12__testmultiplegenomes.RAST.CDS.2372 or Aeromonas_bestiarum_S12_bc12__testmultiplegenomes.RAST.CDS.4035 | -
Phosphoglucomutase | D-Glucose 1-phosphate <-> D-Glucose 6-phosphate | cytosol | 5.4.2.2, 5.4.2.5, 5.4.2.8 | Aeromonas_bestiarum_S12_bc12__testmultiplegenomes.RAST.CDS.2802 | -
Salicin 6 phosphate glucohydrolase | H2O + Salicin 6-phosphate -> 2-(Hydroxymethyl)phenol + beta-D-glucose 6-phosphate | cytosol | - | Aeromonas_bestiarum_S12_bc12__testmultiplegenomes.RAST.CDS.2315 | -
Arbutin 6-phosphate glucohydrolase | Arbutin 6-phosphate + H2O -> D-Glucose 6-phosphate + Hydroquinone | cytosol | 3.2.1.86 | Aeromonas_bestiarum_S12_bc12__testmultiplegenomes.RAST.CDS.2315 | -
Arbutin 6-phosphate glucohydrolase | Arbutin 6-phosphate + H2O -> beta-D-glucose 6-phosphate + Hydroquinone | cytosol | - | Aeromonas_bestiarum_S12_bc12__testmultiplegenomes.RAST.CDS.2315 | -
alcohol dehydrogenase (ethanol) | Ethanol + NAD+ <-> Acetaldehyde + H+ + NADH | cytosol | 1.1.1.1, 1.1.1.71 | (Aeromonas_bestiarum_S12_bc12__testmultiplegenomes.RAST.CDS.2886 or Aeromonas_bestiarum_S12_bc12__testmultiplegenomes.RAST.CDS.1712) or Aeromonas_bestiarum_S12_bc12__testmultiplegenomes.RAST.CDS.2834 | -
Aldehyde Dehydrogenase (Acetaldehyde, NAD) | Acetaldehyde + H2O + NAD+ -> Acetate + 2 H+ + NADH | cytosol | 1.2.1.3, 1.2.1.5 | Aeromonas_bestiarum_S12_bc12__testmultiplegenomes.RAST.CDS.3161 or Aeromonas_bestiarum_S12_bc12__testmultiplegenomes.RAST.CDS.2831 or Aeromonas_bestiarum_S12_bc12__testmultiplegenomes.RAST.CDS.4267 | -
Acetate:CoA ligase (ADP-forming) | Acetate + ATP + CoA -> Acetyl-CoA + ADP + phosphate | cytosol | - | Aeromonas_bestiarum_S12_bc12__testmultiplegenomes.RAST.CDS.2079 | -
pyruvate dehydrogenase (dihydrolipoamide) reversible | S-Acetyldihydrolipoamide + CoA <-> Acetyl-CoA + dihydrolipoamide | cytosol | 2.3.1.12, 2.3.1.168 | Aeromonas_bestiarum_S12_bc12__testmultiplegenomes.RAST.CDS.392 | -
pyruvate dehydrogenase (dihydrolipoamide dehydrogenase) | dihydrolipoamide + NAD+ -> H+ + lipoamide + NADH | cytosol | - | (Aeromonas_bestiarum_S12_bc12__testmultiplegenomes.RAST.CDS.3418 or Aeromonas_bestiarum_S12_bc12__testmultiplegenomes.RAST.CDS.393) or Aeromonas_bestiarum_S12_bc12__testmultiplegenomes.RAST.CDS.393 | -
Acetyl Coenzyme A Synthetase | Acetate + ATP + CoA -> Acetyl-CoA + AMP + Diphosphate | cytosol | 6.2.1.1 | Aeromonas_bestiarum_S12_bc12__testmultiplegenomes.RAST.CDS.918 or Aeromonas_bestiarum_S12_bc12__testmultiplegenomes.RAST.CDS.917 or Aeromonas_bestiarum_S12_bc12__testmultiplegenomes.RAST.CDS.919 | -
Aldehyde Dehydrogenase (Acetaldehyde, NADP) | Acetaldehyde + H2O + NADP+ -> Acetate + 2 H+ + NADPH | cytosol | 1.2.1.-, 1.2.1.4, 1.2.1.5 | Aeromonas_bestiarum_S12_bc12__testmultiplegenomes.RAST.CDS.3344 or (Aeromonas_bestiarum_S12_bc12__testmultiplegenomes.RAST.CDS.3994 or Aeromonas_bestiarum_S12_bc12__testmultiplegenomes.RAST.CDS.135) | -
6-phospho-beta-glucosidase | 6-Phospho-beta-D-glucosyl-(1,4)-D-glucose + H2O -> D-Glucose 6-phosphate + D-glucose | cytosol | - | Aeromonas_bestiarum_S12_bc12__testmultiplegenomes.RAST.CDS.2315 | -
aldose 1-epimerase (glucose), reversible | beta D-glucose <-> D-glucose | cytosol | - | Aeromonas_bestiarum_S12_bc12__testmultiplegenomes.RAST.CDS.104 | -
Hexokinase (D-Glucose:ATP) | ATP + D-glucose -> ADP + D-Glucose 6-phosphate + H+ | cytosol | 2.7.1.1, 2.7.1.2 | Aeromonas_bestiarum_S12_bc12__testmultiplegenomes.RAST.CDS.3028 | -
Enolase | D-Glycerate 2-phosphate <-> H2O + Phosphoenolpyruvate | cytosol | 4.2.1.11 | Aeromonas_bestiarum_S12_bc12__testmultiplegenomes.RAST.CDS.3640 | -
Pyruvate Kinase | ADP + H+ + Phosphoenolpyruvate -> ATP + Pyruvate | cytosol | 2.7.1.40 | Aeromonas_bestiarum_S12_bc12__testmultiplegenomes.RAST.CDS.1204 or Aeromonas_bestiarum_S12_bc12__testmultiplegenomes.RAST.CDS.3030 | -
phosphoenolpyruvate synthase | ATP + H2O + Pyruvate -> AMP + 2 H+ + Phosphoenolpyruvate + phosphate | cytosol | 2.7.9.2 | Aeromonas_bestiarum_S12_bc12__testmultiplegenomes.RAST.CDS.1631 | -
GTP:Pyruvate O2-Phosphotransferase | GDP + H+ + Phosphoenolpyruvate -> GTP + Pyruvate | cytosol | - | Aeromonas_bestiarum_S12_bc12__testmultiplegenomes.RAST.CDS.1204 or Aeromonas_bestiarum_S12_bc12__testmultiplegenomes.RAST.CDS.3030 | -
CTP:Pyruvate O2-Phosphotransferase | CDP + H+ + Phosphoenolpyruvate -> CTP + Pyruvate | cytosol | - | Aeromonas_bestiarum_S12_bc12__testmultiplegenomes.RAST.CDS.3030 or Aeromonas_bestiarum_S12_bc12__testmultiplegenomes.RAST.CDS.1204 | -
UTP:Pyruvate O2-Phosphotransferase | H+ + Phosphoenolpyruvate + UDP -> Pyruvate + UTP | cytosol | - | Aeromonas_bestiarum_S12_bc12__testmultiplegenomes.RAST.CDS.3030 or Aeromonas_bestiarum_S12_bc12__testmultiplegenomes.RAST.CDS.1204 | -
DATP:Pyruvate O2-Phosphotransferase | dADP + H+ + Phosphoenolpyruvate -> dATP + Pyruvate | cytosol | 2.7.1.40 | Aeromonas_bestiarum_S12_bc12__testmultiplegenomes.RAST.CDS.3030 or Aeromonas_bestiarum_S12_bc12__testmultiplegenomes.RAST.CDS.1204 | -
DATP:Pyruvate O2-Phosphotransferase | dGDP + H+ + Phosphoenolpyruvate -> dGTP + Pyruvate | cytosol | - | Aeromonas_bestiarum_S12_bc12__testmultiplegenomes.RAST.CDS.3030 or Aeromonas_bestiarum_S12_bc12__testmultiplegenomes.RAST.CDS.1204 | -
fructose-1-phosphate kinase | ATP + D-Fructose 1-phosphate -> ADP + D-Fructose 1,6-bisphosphate + H+ | cytosol | 2.7.1.56 | Aeromonas_bestiarum_S12_bc12__testmultiplegenomes.RAST.CDS.2056 | -
glucose-1-phosphate adenylyltransferase | ATP + D-Glucose 1-phosphate + H+ -> ADP alpha-D-glucoside(2-) + Diphosphate | cytosol | 2.7.7.27 | Aeromonas_bestiarum_S12_bc12__testmultiplegenomes.RAST.CDS.455 or Aeromonas_bestiarum_S12_bc12__testmultiplegenomes.RAST.CDS.2421 or Aeromonas_bestiarum_S12_bc12__testmultiplegenomes.RAST.CDS.1574 | -
Phosphofructokinase | ATP + D-Tagatose 6-phosphate -> ADP + H+ + D-Tagatose 1,6-biphosphate | cytosol | 2.7.1.11, 2.7.1.144, 2.7.1.56 | Aeromonas_bestiarum_S12_bc12__testmultiplegenomes.RAST.CDS.2014 | -
D-Glyceraldehyde:NAD+ Oxidoreductase Ec:1.2.1.3 | D-Glyceraldehyde + H2O + NAD+ <-> D-glycerate + 2 H+ + NADH | cytosol | - | Aeromonas_bestiarum_S12_bc12__testmultiplegenomes.RAST.CDS.3161 or Aeromonas_bestiarum_S12_bc12__testmultiplegenomes.RAST.CDS.2831 or Aeromonas_bestiarum_S12_bc12__testmultiplegenomes.RAST.CDS.4267 | -